Organism: Coffea canephora
Source: MapMan bin assignment (PLAZA 5.0)

Subgroup 1 (1):
Cc09_g05180

Subgroup 2 (1):
Cc07_g03920

Subgroup 3 (58):
Cc00_g01300, Cc00_g07130, Cc00_g24620, Cc00_g27050, Cc00_g27470, Cc00_g31150, Cc01_g02380, Cc01_g05700, Cc01_g06240, Cc01_g18840, Cc02_g02170, Cc02_g12440, Cc02_g20070, Cc02_g22460, Cc02_g29700, Cc02_g37910, Cc02_g38810, Cc03_g00510, Cc03_g06100, Cc03_g06540, Cc03_g07170, Cc03_g07520, Cc03_g07530, Cc03_g09980, Cc03_g12190,
Cc04_g11930, Cc04_g11950, Cc04_g11960, Cc04_g12080, Cc05_g01200, Cc05_g03750, Cc05_g06390, Cc05_g08680, Cc05_g08700, Cc05_g15820, Cc06_g05690, Cc06_g05910, Cc06_g09830, Cc06_g13930, Cc06_g16460, Cc06_g19620, Cc07_g04100, Cc07_g04590, Cc07_g06140, Cc07_g06400, Cc07_g11120, Cc07_g14850, Cc07_g15070, Cc08_g05810, Cc09_g00810,
Cc09_g00820, Cc09_g10430, Cc10_g04870, Cc10_g06830, Cc10_g07400, Cc10_g12020, Cc10_g13230, Cc11_g04270

Subgroup 4 (3):
Cc02_g34400 Cc01_g14960 Cc00_g13900

MapMan bin: Protein homeostasis > ubiquitin-proteasome system > ubiquitin-fold protein conjugation > Cullin-based ubiquitylation complexes > SKP1-CUL1-FBX (SCF) E3 ubiquitin ligase complexes > F-BOX substrate adaptor activities
Identifier: 19.2.2.8.1.4
Parent bin: Protein homeostasis > ubiquitin-proteasome system > ubiquitin-fold protein conjugation > Cullin-based ubiquitylation complexes > SKP1-CUL1-FBX (SCF) E3 ubiquitin ligase complexes
Child terms with annotated genes: Protein homeostasis > ubiquitin-proteasome system > ubiquitin-fold protein conjugation > Cullin-based ubiquitylation complexes > SKP1-CUL1-FBX (SCF) E3 ubiquitin ligase complexes > F-BOX substrate adaptor activities > substrate adaptor (UFO) (1); Protein homeostasis > ubiquitin-proteasome system > ubiquitin-fold protein conjugation > Cullin-based ubiquitylation complexes > SKP1-CUL1-FBX (SCF) E3 ubiquitin ligase complexes > F-BOX substrate adaptor activities > substrate adaptor (EDL) (1); Protein homeostasis > ubiquitin-proteasome system > ubiquitin-fold protein conjugation > Cullin-based ubiquitylation complexes > SKP1-CUL1-FBX (SCF) E3 ubiquitin ligase complexes > F-BOX substrate adaptor activities > substrate adaptor (FBX) (58); Protein homeostasis > ubiquitin-proteasome system > ubiquitin-fold protein conjugation > Cullin-based ubiquitylation complexes > SKP1-CUL1-FBX (SCF) E3 ubiquitin ligase complexes > F-BOX substrate adaptor activities > substrate adaptor (RAE-like) (3)
